Organism: Mus musculus (translated from human by orthology)
Evidence: text mining, prediction, high-throughput screens or automatic expansion of pathway diagrams; not curated as such by hand

Text-mined or predicted regulation:
1. Igf1r acts on [this gene product] [NetworKIN; PMID 17570479]
2. Transcription factors without a cited paper, each regulates transcription of [this gene product]: Egr1, Foxp1, Mitf [PAZAR, DoRothEA confidence D]; Elf1, Gabpa [ENCODE-proximal]; Ets1 [HOCOMOCO, PAZAR, DoRothEA confidence C]; Znf263 [ENCODE-proximal, PAZAR, DoRothEA confidence D]

Target: Ppp1r11
Identifier: A5A4Y9